Krabbe disease pathway
Canis lupus familiaris, Rat Genome Database Pathway Ontology annotations

An autosomal recessive metabolic disorder caused by a deficiency of galactosylceramidase leading to intralysosomal accumulation of galactolipids such as galactosylceramides and psychosine.

Identifier: PW:0002021
Synonyms: beta galactocerebrosidase deficiency pathway; diffuse globoid body sclerosis pathway; galactosylceramide beta-galactosidase deficiency pathway; globoid cell leukodystrophy disease pathway; globoid cell leukodystrophy pathway; Krabbe's disease pathway
Parent terms: is a nervous system lysosomal storage disease pathway
Evidence codes: ISO sequence orthology

Genes annotated directly: ISO from SMPDB (23):
- SGMS1 (sphingomyelin synthase 1)
- DEGS2 (delta 4-desaturase, sphingolipid 2)
- NEU3 (neuraminidase 3)
- ARSA (arylsulfatase A)
- B4GALT6 (beta-1,4-galactosyltransferase 6)
- GLB1 (galactosidase beta 1)
- ACER3 (alkaline ceramidase 3)
- CERK (ceramide kinase)
- SGPL1 (sphingosine-1-phosphate lyase 1)
- SPTLC1 (serine palmitoyltransferase long chain base subunit 1)
- UGT8 (UDP glycosyltransferase 8)
- SPTLC2 (serine palmitoyltransferase long chain base subunit 2)
- ENPP7 (ectonucleotide pyrophosphatase/phosphodiesterase 7)
- KDSR (3-ketodihydrosphingosine reductase)
- UGCG (UDP-glucose ceramide glucosyltransferase)
- ACER1 (alkaline ceramidase 1)
- PLPP1 (phospholipid phosphatase 1)
- GALC (galactosylceramidase)
- GLA (galactosidase alpha)
- GAL3ST1 (galactose-3-O-sulfotransferase 1)
- SGPP2 (sphingosine-1-phosphate phosphatase 2)
- SPHK2 (sphingosine kinase 2)
- GBA1 (glucosylceramidase beta 1)
